Protein modification > phosphorylation > CMGC protein kinase superfamily > CDK protein kinase families > protein kinase (CDKF/CDK20)
Punica granatum, MapMan bin assignment (PLAZA 5.0)

Identifier: 18.4.3.1.6
Parent bin: Protein modification > phosphorylation > CMGC protein kinase superfamily > CDK protein kinase families

Genes assigned to this bin (1):
- PGR142G1818
